Organism: Rattus norvegicus (translated from human by orthology)

Regulation collected from pathway and interaction resources:
- Binding partners, no direction known: A6IQC2 [HINT, IntAct; PMID 33961781, 28514442]

Target: A6JA87
Identifier: A6JA87